Ligand: IL24
Organism: Pan troglodytes

Receptors in cell-cell communication lists:
1. IL10RB: listed by ConnectomeDB2025; inferred from the human pair; PMID 20061404
2. IL20RA: listed by ConnectomeDB2025; inferred from the human pair; PMID 11564763, 11706020, 12351624, 20061404
3. IL20RB: listed by ConnectomeDB2025; inferred from the human pair; PMID 11564763, 11706020, 12351624, 20061404
4. IL22RA1: listed by ConnectomeDB2025; inferred from the human pair; PMID 11564763, 11706020, 12351624